CTP biosynthesis via de novo pathway in Mucilaginibacter terrigena

Class: Pyrimidine metabolism. Proteins placed by automatic annotation (unreviewed entries).

Sub-pathway: UDP from UMP (UMPK route)
Step 1 of 1: UMP kinase (EC 2.7.4.22). Genes: pyrH (EWM62_18600, A0A4Q5LH00)
  UMP + ATP = UDP + ADP [RHEA:24400]

Sub-pathway: CTP from UDP
Step 2 of 2: CTP synthase (glutamine hydrolyzing) (EC 6.3.4.2). Genes: pyrG (EWM62_10145, A0A4Q5LJU7)
  UTP + L-glutamine + ATP + H2O = CTP + L-glutamate + ADP + phosphate + 2 H(+) [RHEA:26426]
  L-glutamine + H2O = L-glutamate + NH4(+) [RHEA:15889]
  UTP + NH4(+) + ATP = CTP + ADP + phosphate + 2 H(+) [RHEA:16597]
